414765.3 (emmamglass/ProbioticsAndWomensHealth): Riboflavin metabolism
Organism: Vibrio cidicii
10 reactions and 16 genes.
The model file names no subsystems; reactions are grouped by the subsystem or pathway that their identifiers have in BiGG, VMH, KEGG or MetaCyc, so a group may be only a fragment of its pathway.
Identifiers like vvl:VV93_v1c16410 are KEGG genes, often of other species, which seem to stand in for this genome's matching genes.

reaction | equation | compartment | EC | gene rule | PMID
rxn31834_c: 5-amino-6-(5-phosphoribitylamino)uracil phosphatase | 5-Amino-6--5-phosphoribitylaminouracil + H2O -> 4--1-D-Ribitylamino-5-aminouracil + Phosphate | cytosol | 3.1.3.-, 3.1.3.104 | vvl:VV93_v1c16410 or ecan:CWI88_15135 or fpei:C4N17_02790 or aqt:FN924_03420 or erm:EYR00_04730 or vvy:VV0090 | -
rxn32021_c: 5-amino-6-(D-ribitylamino)uracil butanedionetransferase | 4--1-D-Ribitylamino-5-aminouracil + 3-4-dihydroxy-2-butanone4-phosphate -> 2 H2O + Phosphate + H+ + 6-7-Dimethyl-8--1-D-ribityllumazine | cytosol | 2.5.1.78 | vna:PN96_10100 | -
rxn32591_c: 6,7-Dimethyl-8-(1-D-ribityl)lumazine:6,7-dimethyl-8-(1-D-ribityl) | 2 6-7-Dimethyl-8--1-D-ribityllumazine + H+ -> Riboflavin + 4--1-D-Ribitylamino-5-aminouracil | cytosol | 2.5.1.9 | vvy:VV1729 or vpa:VP0680 | -
rxn32424_c: ATP:riboflavin 5'-phosphotransferase | ATP + Riboflavin <-> ADP + FMN | cytosol | 2.7.1.26 | sbr:SY1_23010 or vvu:VV1_0508 | -
rxn38689_c: Fmn Hydrolase | FMN + H2O -> Riboflavin + Phosphate + H+ | cytosol | 3.1.3.-, 3.1.3.102, 3.1.3.2 | vvl:VV93_v1c16410 or ecan:CWI88_15135 or erm:EYR00_04730 or vvy:VV0090 | -
rxn33129_c: ATP:FMN adenylyltransferase | ATP + FMN -> PPi + FAD | cytosol | 2.7.7.2 | sbr:SY1_23010 or vvu:VV1_0508 | -
rxn32814_c: 3,4-Dihydroxy-2-butanone 4-phosphate synthase | D-Ribulose5-phosphate -> 3-4-dihydroxy-2-butanone4-phosphate + Formate + H+ | cytosol | 4.1.99.12 | vvu:VV1_0321 or vhr:AL538_22395 | -
rxn32287_c: GTP 7,8-8,9-dihydrolase (diphosphate-forming) | 3 H2O + GTP -> 2,5-Diamino-6-(5'-phosphoribosylamino)-4-pyrimidineone + PPi + Formate + 3 H+ | cytosol | 3.5.4.25 | vvu:VV1_0321 or vpa:VP1921 or arn:CGK93_10245 | -
rxn32932_c: 2,5-Diamino-6-hydroxy-4-(5-phosphoribosylamino)-pyrimidine 2-aminohydrolase | H2O + H+ + 2,5-Diamino-6-(5'-phosphoribosylamino)-4-pyrimidineone -> 5-Amino-6--5-phosphoribosylaminouracil + NH3 | cytosol | 3.5.4.26 | vhr:AL538_12850 | -
rxn33143_c: 5-Amino-6-(5-Phosphoribitylamino)Uracil:Nadp+ 1'-Oxidoreductase | NADP + 5-Amino-6--5-phosphoribitylaminouracil <-> NADPH + H+ + 5-Amino-6--5-phosphoribosylaminouracil | cytosol | 1.1.1.193 | vhr:AL538_12850 | -